Tricarboxylic acid cycle in Sphingobacterium siyangense

Class: Carbohydrate metabolism. Proteins placed by automatic annotation (unreviewed entries).

Sub-pathway: (S)-malate from fumarate
Step 1 of 1: fumarate hydratase (EC 4.2.1.2). Genes: fumC (BCY89_10425, A0A420FM87)
  (S)-malate = fumarate + H2O [RHEA:12460]

Sub-pathway: oxaloacetate from (S)-malate (quinone route)
Step 1 of 1: malate dehydrogenase (quinone) (EC 1.1.5.4). Genes: mqo (BCY89_08435, A0A420FPU7)
  (S)-malate + a quinone = a quinol + oxaloacetate [RHEA:46012]

Sub-pathway: isocitrate from oxaloacetate
Step 1 of 2: citrate synthase (unknown stereospecificity) (EC 2.3.3.16); citrate (Si)-synthase (EC 2.3.3.1). Genes: BCY89_26135 (A0A420G264)
  oxaloacetate + acetyl-CoA + H2O = citrate + CoA + H(+) [RHEA:16845]
Step 1 of 2: citrate synthase (unknown stereospecificity) (EC 2.3.3.16); citrate (Si)-synthase (EC 2.3.3.1); 2-methylcitrate synthase (EC 2.3.3.5). Genes: BCY89_03160 (A0A420GC01)
  oxaloacetate + acetyl-CoA + H2O = citrate + CoA + H(+) [RHEA:16845]
  propanoyl-CoA + oxaloacetate + H2O = (2S,3S)-2-methylcitrate + CoA + H(+) [RHEA:23780]
Step 2 of 2: aconitate hydratase (EC 4.2.1.3). Genes: BCY89_04925 (A0A420FVR2), BCY89_06670 (A0A420FWI7)
  citrate = D-threo-isocitrate [RHEA:10336]

Sub-pathway: succinate from succinyl-CoA (ligase route)
Step 1 of 1: succinate--CoA ligase (ADP-forming) (EC 6.2.1.5); succinate--CoA ligase (GDP-forming) (EC 6.2.1.4). Genes: sucD (BCY89_11930, A0A420FJ34), sucC (BCY89_24785, A0A420G392)
  succinate + ATP + CoA = succinyl-CoA + ADP + phosphate [RHEA:17661]
  GTP + succinate + CoA = succinyl-CoA + GDP + phosphate [RHEA:22120]
